EMBL GEMs Corynebacterium lactis RW2 5: Cysteine Metabolism
Organism: Corynebacterium lactis RW2 5
12 reactions and 11 genes.
The model file names no subsystems; reactions are grouped by the subsystem or pathway that their identifiers have in BiGG, VMH, KEGG or MetaCyc, so a group may be only a fragment of its pathway.

- Cys-Gly + H2O => L-Cysteine + Glycine in the cytosol. Alanyl aminopeptidase (cys-gly) (EC 3.4.13.18), encoded by WP_053411718.1 or WP_053411896.1 or WP_053412450.1.
- O-Acetyl-L-serine + Reduced thioredoxin + Thiosulfate <=> Acetate + L-Cysteine + H+ + Sulfite + Oxidized thioredoxin in the cytosol. Cysteine synthase  Thiosulfate (EC 2.5.1.47, 2.5.1.49, 4.2.99.8), encoded by WP_053412780.1.
- L-Cysteine => L-Alanine + Sulfur in the cytosol. Cysteine desulfurase, encoded by WP_053411896.1.
- 5 H+ + 3 NADPH + Sulfite => 3 H2O + Hydrogen sulfide + 3 NADP+ in the cytosol. Sulfite reductase  NADPH2 (EC 1.8.1.2), no gene assigned.
- O-Acetyl-L-serine + Hydrogen sulfide => Acetate + L-Cysteine + H+ in the cytosol. Cysteine synthase (EC 2.5.1.65), encoded by WP_053412780.1 or WP_082313391.1.
- O-Acetyl-L-serine + Hydrogen sulfide => Acetate + L-Cysteine in the cytosol. Cysteine synthase (EC 2.5.1.47, 2.5.1.65), encoded by WP_053412780.1.
- ATP + GTP + H2O + Sulfate => Adenosine 5'-phosphosulfate + GDP + Phosphate + Diphosphate in the cytosol. Sulfate adenyltransferase (EC 2.7.7.4), encoded by WP_053411458.1 or (WP_053412932.1 and WP_053412933.1).
- Adenosine 5'-phosphosulfate + ATP => ADP + H+ + 3'-Phosphoadenylyl sulfate in the cytosol. Adenylyl-sulfate kinase (EC 2.7.1.25), encoded by WP_053412932.1 and WP_053412933.1.
- 3'-Phosphoadenylyl sulfate + Reduced thioredoxin => 2 H+ + Adenosine 3',5'-bisphosphate + Sulfite + Oxidized thioredoxin in the cytosol. Phosphoadenylyl-sulfate reductase (thioredoxin) (EC 1.8.4.8), encoded by WP_053412934.1.
- H2O + Adenosine 3',5'-bisphosphate => AMP + Phosphate in the cytosol. 3',5'-bisphosphate nucleotidase (EC 3.1.3.7), encoded by WP_053411557.1.
- Acetyl-CoA + L-Serine <=> O-Acetyl-L-serine + CoA in the cytosol. Serine O-acetyltransferase (EC 2.3.1.30), encoded by WP_053412781.1.
- O-Acetyl-L-serine + Thiosulfate => Acetate + S-Sulfo-L-cysteine in the cytosol. O-acetyl-L-serine sulfhydrylase (EC 2.5.1.47), encoded by WP_053412780.1.

Genes: WP_053412932.1, WP_053412933.1, WP_053412780.1, WP_053411718.1, WP_053411896.1, WP_053412450.1, WP_053411557.1, WP_082313391.1, WP_053412934.1, WP_053411458.1, WP_053412781.1